Murein Biosynthesis in Corynebacterium freneyi DNF00450
Subsystem of EMBL GEMs Corynebacterium freneyi DNF00450, a genome-scale metabolic model of Corynebacterium freneyi DNF00450. It holds 8 reactions and 3 genes.
The model file names no subsystems; reactions are grouped by the subsystem or pathway that their identifiers have in BiGG, VMH, KEGG or MetaCyc, so a group may be only a fragment of its pathway.

1. Murein D,D-carboxypeptidase (murein5p3p) (periplasm) (MDDCP5pp), EC 3.4.16.4
   H2O + Two linked disacharide pentapeptide and tripeptide murein units (uncrosslinked, middle of chain) → D-Alanine + Two linked disacharide tetrapeptide and tripeptide murein units (uncrosslinked, middle of chain)  (periplasm)
   Genes: WP_052053934.1

2. Murein polymerizing transglycosylase (MPTG)
   2 Undecaprenyl-diphospho-N-acetylmuramoyl-(N-acetylglucosamine)-L-ala-D-glu-meso-2,6-diaminopimeloyl-D-ala-D-ala [cytosol] → 2 H+ [cytosol] + 2 Undecaprenyl diphosphate [cytosol] + Two linked disacharide pentapeptide murein units (uncrosslinked, middle of chain) [periplasm]
   Genes: WP_084082717.1

3. Murein crosslinking transpeptidase 1A:(A2pm->D-ala) (periplasm) (MCTP1App)
   Two linked disacharide pentapeptide murein units (uncrosslinked, middle of chain) → D-Alanine + Two disacharide linked murein units, pentapeptide crosslinked tetrapeptide (A2pm->D-ala) (middle of chain)  (periplasm)
   Genes: WP_035121592.1

4. Murein D,D-carboxypeptidase (murein5px4p) (periplasm) (MDDCP1pp), EC 3.4.16.4
   H2O + Two disacharide linked murein units, pentapeptide crosslinked tetrapeptide (A2pm->D-ala) (middle of chain) → D-Alanine + Two disacharide linked murein units, tetrapeptide corsslinked tetrapeptide (A2pm->D-ala) (middle of chain)  (periplasm)
   Genes: WP_052053934.1

5. Murein crosslinking transpeptidase 1B:(A2pm->A2pm) (periplasm) (MCTP1Bpp)
   Two linked disacharide pentapeptide murein units (uncrosslinked, middle of chain) → D-Alanyl-D-alanine + Two disacharide linked murein units, pentapeptide corsslinked tripeptide (A2pm->A2pm) (middle of chain)  (periplasm)
   Genes: WP_035121592.1

6. Murein D,D-carboxypeptidase (murein5p5p) (periplasm) (MDDCP3pp), EC 3.4.16.4
   H2O + Two linked disacharide pentapeptide murein units (uncrosslinked, middle of chain) → D-Alanine + Two linked disacharide pentapeptide and tetrapeptide murein units (uncrosslinked, middle of chain)  (periplasm)
   Genes: WP_052053934.1

7. Murein D,D-carboxypeptidase (murein5p4p) (periplasm) (MDDCP4pp), EC 3.4.16.4
   H2O + Two linked disacharide pentapeptide and tetrapeptide murein units (uncrosslinked, middle of chain) → D-Alanine + Two linked disacharide tetrapeptide murein units (uncrosslinked, middle of chain)  (periplasm)
   Genes: WP_052053934.1

8. Murein L,D-carboxypeptidase (murein4p4p) (periplasm) (MLDCP1Bpp), EC 3.4.17.13
   H2O + Two linked disacharide tetrapeptide murein units (uncrosslinked, middle of chain) → D-Alanine + Two linked disacharide tetrapeptide and tripeptide murein units (uncrosslinked, middle of chain)  (periplasm)